Ectoine biosynthesis in Achromobacter dolens

Class: Amine and polyamine biosynthesis. Proteins placed by automatic annotation (unreviewed entries).

Sub-pathway: L-ectoine from L-aspartate 4-semialdehyde
Step 1 of 3: diaminobutyrate--2-oxoglutarate transaminase (EC 2.6.1.76). Genes: ectB (LMG26841_03424, A0A6S7DWX4)
  L-2,4-diaminobutanoate + 2-oxoglutarate = L-aspartate 4-semialdehyde + L-glutamate [RHEA:11160]
Step 2 of 3: diaminobutyrate acetyltransferase (EC 2.3.1.178). Genes: ectA (LMG26841_03423, A0A6S7DIB7)
  L-2,4-diaminobutanoate + acetyl-CoA = (2S)-4-acetamido-2-aminobutanoate + CoA + H(+) [RHEA:16901]
Step 3 of 3: ectoine synthase (EC 4.2.1.108). Genes: ectC (LMG26841_03425, A0A6S7DZT7)
  (2S)-4-acetamido-2-aminobutanoate = L-ectoine + H2O [RHEA:17281]
